Organism: Porphyromonas asaccharolytica DSM 20707. Proteins placed by automatic annotation (unreviewed entries).

Sub-pathway: AMP from IMP
Step 1 of 2: adenylosuccinate synthase (EC 6.3.4.4). Genes: purA (Poras_1565, F4KNP9)
  IMP + L-aspartate + GTP = N(6)-(1,2-dicarboxyethyl)-AMP + GDP + phosphate + 2 H(+) [RHEA:15753]
Step 2 of 2: adenylosuccinate lyase (EC 4.3.2.2). Genes: Poras_1311 (F4KM84)
  (2S)-2-[5-amino-1-(5-phospho-beta-D-ribosyl)imidazole-4-carboxamido]succinate = 5-amino-1-(5-phospho-beta-D-ribosyl)imidazole-4-carboxamide + fumarate [RHEA:23920]
  N(6)-(1,2-dicarboxyethyl)-AMP = fumarate + AMP [RHEA:16853]

Pathway: AMP biosynthesis via de novo pathway (purine metabolism) in Porphyromonas asaccharolytica DSM 20707.
